Organism: Flavobacterium petrolei. Proteins placed by automatic annotation (unreviewed entries).

Member: aldose 1-epimerase (EC 5.1.3.3). Genes: DR871_005155 (A0A482U070)
  alpha-D-glucose = beta-D-glucose [RHEA:10264]

Pathway: hexose metabolism (carbohydrate metabolism) in Flavobacterium petrolei.
